10181 (GEMsforTrophicLevels): CoA synthesis
Organism: Heterocephalus glaber
4 reactions and 2 genes.

reaction | equation | compartment | EC | gene rule | PMID
PNTKm: Pantothenate Kinase, Mitochondrial | ATP + pantothenate => ADP + H+ + D-4-phosphopantothenate | mitochondria | 2.7.1.33 | Pank2 | 11479594, 11923312, 12554685
DPCOAPPe: Pyrophasphatase (Dephospho Coenzyme A, Extracellular) | H2O + dephospho-CoA => AMP + 2 H+ + phosphopantetheine | extracellular | 3.6.1.9 | - | -
PAN4PPe: Phosphatase, Extracellular | H2O + phosphopantetheine => Pi + pantetheine | extracellular | 3.1.3.- | - | -
PPNCL3: Phosphopantothenate-Cysteine Ligase | ATP + cysteine + D-4-phosphopantothenate => (R)-4-phosphopantothenoyl-cysteine + AMP + H+ + PPi | cytosol | 3.1.3.4 | Ppcs | -

Genes: Pank2, Ppcs